# Limonene and pinene degradation - Frondihabitans sucicola
KEGG pathway fsb00903
Organism: Frondihabitans sucicola (Prokaryotes > Bacteria > Actinomycetota > Frondihabitans)
Projected from a reference pathway through KEGG orthologs, so not all of it need apply to this organism.
Class: Metabolism > Metabolism of terpenoids and polyketides

## Reactions
(-)-trans-Carveol => (-)-Carvone. (-)-trans-Carveol + NADP+ <=> (-)-Carvone + NADPH + H+ (R03114, EC 1.1.1.243). Catalysed by (-)-trans-carveol dehydrogenase: GCM10025867_43660, GCM10025867_43680.
Perillyl aldehyde => Perillic acid. Perillyl aldehyde + H2O + NAD+ <=> Perillic acid + NADH + H+ (R06366, EC 1.2.1.3). Catalysed by aldehyde dehydrogenase (NAD+): GCM10025867_44580.
